Toluene degradation - Candidatus Kirkpatrickella diaphorinae
KEGG pathway kdp00623
Organism: Candidatus Kirkpatrickella diaphorinae (Prokaryotes > Bacteria > Alphaproteobacteria > Kirkpatrickella)
Derived from the reference map by orthology, which does not show that the pathway is active here.
Class: Metabolism > Xenobiotics biodegradation and metabolism

[Reactions]
* 3-Chloro-2-methyldienelactone => 3-Chloro-2-methylmaleylacetate. 3-Chloro-2-methyldienelactone + H2O <=> 3-Chloro-2-methylmaleylacetate (R09220, EC 3.1.1.45). Catalysed by carboxymethylenebutenolidase: N5W20_04235, N5W20_04535.
* 2-Chloro-5-methyl-cis-dienelactone => 2-Chloro-5-methylmaleylacetate. 2-Chloro-5-methyl-cis-dienelactone + H2O <=> 2-Chloro-5-methylmaleylacetate (R09222, EC 3.1.1.45). Catalysed by carboxymethylenebutenolidase: N5W20_04235, N5W20_04535.
